Organism: Pediococcus cellicola. Proteins placed by automatic annotation (unreviewed entries).

Sub-pathway: UDP-N-acetyl-alpha-D-glucosamine from N-acetyl-alpha-D-glucosamine 1-phosphate
Step 1 of 1: UDP-N-acetylglucosamine diphosphorylase (EC 2.7.7.23); glucosamine-1-phosphate N-acetyltransferase (EC 2.3.1.157). Genes: glmU (IV80_GL001871, A0A0R2IS47)
  N-acetyl-alpha-D-glucosamine 1-phosphate + UTP + H(+) = UDP-N-acetyl-alpha-D-glucosamine + diphosphate [RHEA:13509]
  alpha-D-glucosamine 1-phosphate + acetyl-CoA = N-acetyl-alpha-D-glucosamine 1-phosphate + CoA + H(+) [RHEA:13725]

Pathway: UDP-N-acetyl-alpha-D-glucosamine biosynthesis (nucleotide-sugar biosynthesis) in Pediococcus cellicola.
